Organism: Trochodendron aralioides
Source: MapMan bin assignment (PLAZA 5.0)

Genes assigned to this bin (2):
- TAR633G0695
- TAR633G2769

MapMan bin: Vesicle trafficking > post-Golgi trafficking > vesicle tethering > GARP/EARP complexes > EARP-specific component Syndetin-like
Identifier: 22.3.4.8.5
Parent bin: Vesicle trafficking > post-Golgi trafficking > vesicle tethering > GARP/EARP complexes
